Organism: Mus musculus (translated from human by orthology)
Evidence: text mining, prediction, high-throughput screens or automatic expansion of pathway diagrams; not curated as such by hand

Text-mined or predicted regulation:
1. Transcription factors without a cited paper, each regulates transcription of [this gene product]: Cebpa, Ctcf, Esr1, Ets1, Fos, Foxa1, Gata3, Hnf4a, Prdm14, Tfap2c, Vdr [PAZAR, DoRothEA confidence D]; Egr1, Tp53 [PAZAR, ReMap, DoRothEA confidence B]; Elf3, Fli1, Foxp2, Glyr1, Hsf1, Kdm5b, Klf4, Klf6, Mbd2, Myod1, Nr2f1, Zeb1 [ReMap, DoRothEA confidence D]

Target: Cdc42bpb
Identifier: Q7TT50
Protein name: Serine/threonine-protein kinase MRCK beta